Path2Models BMID000000141477: Other types of O-glycan biosynthesis
Organism: Tuber melanosporum (strain Mel28)
3 reactions and 4 genes.
The model assigns no subsystems; reactions are grouped by the KEGG pathway of their KEGG reaction, so a group may be only a fragment of its pathway. Arrows are two-way because the pipeline did not curate directions.

reaction | equation | compartment | EC | gene rule | PMID
MNXR48822_i | Dolichyl phosphate D-mannose + Protein serine ⇌ MNXM7893 + Dolichyl phosphate | intracellular | 2.4.1.109 | GSTUM_00001582001 or GSTUM_00002470001 or GSTUM_00002656001 | -
MNXR61090_i | GDP(2-) + MNXM9253 ⇌ MNXM7893 + GDP-alpha-D-mannose | intracellular | 2.4.1.- | GSTUM_00010743001 | -
MNXR61091_i | GDP-alpha-D-mannose + MNXM9253 ⇌ GDP(2-) + MNXM9337 | intracellular | 2.4.1.- | GSTUM_00010743001 | -